Setd1a
Organism: Mus musculus (translated from human by orthology)
Identifier: E9PYH6
Protein name: Histone-lysine N-methyltransferase SETD1A

Regulation collected from pathway and interaction resources:
Signalling regulators without a cited paper, each acts on Setd1a: Atm [SPIKE]
Binding partners, no direction known: Cxxc1 [BioGRID, HINT, SPIKE; PMID 19951360, 23453808, 23870121, 26496610, 33961781, 18082152, 18680430]; Hcfc1 [SPIKE; PMID 12670868, 17145710]; Rbbp5 [BioGRID, HINT, IntAct; PMID 22147691, 23453808, 23870121, 27563068, 33961781]; Wdr5 [ELM, HINT, Lit-BM-17; PMID 22266653, 22665483, 15960975, 23453808, 23870121, 27563068, 33961781, 16253997, 17355966, 20305087, 26186194, 27705803]